Organism: Azorhizobium caulinodans ORS 571. Proteins placed by automatic annotation (unreviewed entries).

Member: glucose-6-phosphate isomerase (EC 5.3.1.9). Genes: pgi (AZC_3631, A8IFM5)
  alpha-D-glucose 6-phosphate = beta-D-fructose 6-phosphate [RHEA:11816]
Member: triose-phosphate isomerase (EC 5.3.1.1). Genes: tpiA (AZC_2210, A8I850)
  D-glyceraldehyde 3-phosphate = dihydroxyacetone phosphate [RHEA:18585]

Pathway: gluconeogenesis (carbohydrate biosynthesis) in Azorhizobium caulinodans ORS 571.
